Coenzyme metabolism > chlorophyll metabolism > chlorophyll homeostasis > regulatory protein (BCM)
Solanum lycopersicum, MapMan bin assignment (MapMan store resource 539)

Identifier: 7.13.3.1
Parent bin: Coenzyme metabolism > chlorophyll metabolism > chlorophyll homeostasis

Genes assigned to this bin (1):
- G (protein STAY-GREEN)
